One subsystem of EMBL GEMs Desulfobulbus japonicus DSM 18378, a genome-scale metabolic model of Desulfobulbus japonicus DSM 18378: 9 reactions and 8 genes.
The model file names no subsystems; reactions are grouped by the subsystem or pathway that their identifiers have in BiGG, VMH, KEGG or MetaCyc, so a group may be only a fragment of its pathway.

1. D-serine dehydrogenase
   NADP+ + D-Serine <=> 2-Aminomalonate semialdehyde + H+ + NADPH  (cytosol)
   Genes: WP_028578786.1

2. L-serine dehydrogenase, EC 1.1.1.276
   NADP+ + L-Serine <=> 2-Aminomalonate semialdehyde + H+ + NADPH  (cytosol)
   Genes: WP_028578786.1

3. Glycerate kinase, EC 2.7.1.31
   ATP + (R)-Glycerate => D-Glycerate 2-phosphate + ADP + H+  (cytosol)
   Genes: WP_035274458.1

4. Phosphoglycerate dehydrogenase, EC 1.1.1.95
   3-Phospho-D-glycerate + NAD+ => 3-Phosphohydroxypyruvate + H+ + NADH  (cytosol)
   Genes: WP_028582572.1

5. Phosphoserine transaminase, EC 2.6.1.52
   3-Phosphohydroxypyruvate + L-Glutamate => 2-Oxoglutarate + O-Phospho-L-serine  (cytosol)
   Genes: WP_028579095.1

6. Phosphoserine phosphatase (L-serine), EC 3.1.3.3
   H2O + O-Phospho-L-serine => Phosphate + L-Serine  (cytosol)
   Genes: WP_028580441.1

7. Glycine hydroxymethyltransferase, reversible, EC 2.1.2.1
   L-Serine + 5,6,7,8-Tetrahydrofolate <=> Glycine + H2O + 5,10-Methylenetetrahydrofolate  (cytosol)
   Genes: WP_028582518.1

8. Glycine C-acetyltransferase, EC 2.3.1.37
   Acetyl-CoA + Glycine <=> L-2-Amino-3-oxobutanoate + CoA  (cytosol)

9. L-serine deaminase, EC 4.3.1.19
   L-Serine => Ammonium + Pyruvate  (cytosol)
   Genes: WP_028579918.1 or WP_028581923.1

Subsystem: Glycine and Serine Metabolism